MapMan bin: Carbohydrate metabolism > starch metabolism > degradation
Species: Aquilegia oxysepala
Database: MapMan bin assignment (PLAZA 5.0)
Identifier: 3.2.3
Parent bin: Carbohydrate metabolism > starch metabolism
Child terms with annotated genes: Carbohydrate metabolism > starch metabolism > degradation > phosphorylation (4); Carbohydrate metabolism > starch metabolism > degradation > dephosphorylation (3); Carbohydrate metabolism > starch metabolism > degradation > hydrolysis and phosphorolysis (14); Carbohydrate metabolism > starch metabolism > degradation > sugar translocation (3); Carbohydrate metabolism > starch metabolism > degradation > maltose metabolism (2)

Carbohydrate metabolism > starch metabolism > degradation > phosphorylation (4):
Aqoxy3G02840 Aqoxy5G00036 Aqoxy6G00668_Aqoxy6G00669 Aqoxy6G01739

Carbohydrate metabolism > starch metabolism > degradation > dephosphorylation (3):
Aqoxy4G02356, Aqoxy3G02952, Aqoxy1G01031

Carbohydrate metabolism > starch metabolism > degradation > hydrolysis and phosphorolysis (14):
Aqoxy4G02126, Aqoxy3G03277, Aqoxy6G01875, Aqoxy4G02284, Aqoxy3G02589, Aqoxy3G03580, Aqoxy2G03092, Aqoxy1G01105, Aqoxy6G00080, Aqoxy6G01321, Aqoxy7G00318, Aqoxy5G00092, Aqoxy6G01322, Aqoxy6G00482

Carbohydrate metabolism > starch metabolism > degradation > sugar translocation (3):
Aqoxy1G01762 Aqoxy3G03960 Aqoxy3G04210

Carbohydrate metabolism > starch metabolism > degradation > maltose metabolism (2):
Aqoxy1G00050, Aqoxy1G00717
